Pathway: Virion - Ebolavirus, Lyssavirus and Morbillivirus - Cardiocondyla obscurior
KEGG pathway cobs03265
Organism: Cardiocondyla obscurior (Eukaryotes > Animals > Insects > Hymenoptera)
Derived from the reference map by orthology, which does not show that the pathway is active here.
Only part of this genome's gene assignments is listed here.
Class: Genetic Information Processing > Information processing in viruses

Genes:
Fas2 (139106487): neural cell adhesion molecule [K06491]
